One subsystem of AGORA2 Eggerthella lenta CC75D52, a genome-scale metabolic model of Eggerthella lenta CC75D52, version 2.01: 6 reactions.

reaction | equation | compartment | EC | gene rule | PMID
CODH/Acetyl-CoA synthase (Wood-Ljundahl) | Carbon dioxide + Coenzyme A + Reduced ferredoxin + Methylcorrinoid iron sulfur protein → Acetyl-CoA + Corrinoid Iron sulfur protein + Oxidized ferredoxin + Water + proton | cytosol | 2.3.1.169 | - | -
Methyltetrahydrofolate:corrinoid/iron-sulfur protein methyltransferase (MeTr) | 5-Methyltetrahydrofolate + Corrinoid Iron sulfur protein ⇌ Methylcorrinoid iron sulfur protein + 5,6,7,8-Tetrahydrofolate | cytosol | 2.1.1.258 | - | -
Formate Dehydrogenase(Ferredoxin dependent) | Carbon dioxide + Reduced ferredoxin ⇌ Oxidized ferredoxin + Formate + proton | cytosol | - | - | -
Ferredoxin NADPH linked hydrogenase | Reduced ferredoxin + proton + Nicotinamide adenine dinucleotide phosphate - reduced ⇌ Oxidized ferredoxin + 2 Hydrogen + Nicotinamide adenine dinucleotide phosphate | cytosol | - | - | -
Ferredoxin NADH linked hydrogenase | Reduced ferredoxin + proton + Nicotinamide adenine dinucleotide - reduced ⇌ Oxidized ferredoxin + 2 Hydrogen + Nicotinamide adenine dinucleotide | cytosol | - | - | -
5,10-methylenetetrahydrofolate reductase (Ferredoxin) Electron bifurcating | Oxidized ferredoxin + 3 proton + 5,10-Methylenetetrahydrofolate + 2 Nicotinamide adenine dinucleotide - reduced ⇌ 5-Methyltetrahydrofolate + Reduced ferredoxin + 2 Nicotinamide adenine dinucleotide | cytosol | 1.5.7.1 | - | -

Subsystem: Wood-Ljungdahl Pathway